Organism: Capsicum annuum
Source: MapMan bin assignment (PLAZA 5.0)

Subunit alpha (3):
CAN.G149.7 CAN.G309.20 CAN.G2109.2

Subunit beta (3):
CAN.G184.12, CAN.G270.13, CAN.G438.7

MapMan bin: Photosynthesis > photophosphorylation > chlororespiration > NADH dehydrogenase-like (NDH) complex > assembly and maintenance > Cpn60 chaperonin heterodimer
Identifier: 1.1.8.1.6.2
Parent bin: Photosynthesis > photophosphorylation > chlororespiration > NADH dehydrogenase-like (NDH) complex > assembly and maintenance
Child terms with annotated genes: Photosynthesis > photophosphorylation > chlororespiration > NADH dehydrogenase-like (NDH) complex > assembly and maintenance > Cpn60 chaperonin heterodimer > subunit alpha (3); Photosynthesis > photophosphorylation > chlororespiration > NADH dehydrogenase-like (NDH) complex > assembly and maintenance > Cpn60 chaperonin heterodimer > subunit beta (3)
